L-arginine biosynthesis I (via L-ornithine)

Organism: Oryza glaberrima
Source: OglaberrimaCyc enzyme list, placed on PMN pathways by enzyme name (computationally predicted pathway/genome database)

Identifier: ARGSYN-PWY
Pathway class: L-arginine Biosynthesis
Sub-pathways: L-ornithine biosynthesis I
Linked pathways: L-glutamate -> L-glutamate Biosynthesis; L-aspartate -> L-aspartate biosynthesis
Evidence in the reference record: computational

Summary (from the reference record of this pathway):
In bacteria, fungi and plants, arginine is synthesized from ornithine. Ornithine can be formed either from the liner pathway (depicted here), or from the cyclic pathway (arginine biosynthesis II (acetyl cycle)). In the linear pathway, acetylornithine deacetylase (NAOD) is required for releasing ornithine from acetylornithine. NAOD activity has not been reported in plants. In the cyclic pathway, acetylornithine:N-acetylglutamate actyltransferase is required for releasing ornithine from acetylornithine. Arabidopsis homologs have been identified for catalyzing each of the steps in arginine biosynthesis. Yet, none has been demonstrated with enzyme activity experimentally.

Reactions in order:
1. 2 ATP + L-glutamine + hydrogen carbonate + H2O => L-glutamate + carbamoyl phosphate + 2 ADP + phosphate + 2 H+ (EC 6.3.5.5; CARBPSYN-RXN)
   enzyme: carbamoyl phosphate synthetase, encoded by ORGLA01G0165700
[L-ornithine biosynthesis I]
2. acetyl-CoA + L-glutamate => N-acetyl-L-glutamate + coenzyme A + H+ (EC 2.3.1.1; N-ACETYLTRANSFER-RXN)
   enzyme: N-acetylglutamate synthase, encoded by ORGLA03G0264200, ORGLA03G0207700, ORGLA03G0121900, ORGLA07G0155500
3. N-acetyl-L-glutamate + ATP => N-acetylglutamyl-phosphate + ADP (EC 2.7.2.8; ACETYLGLUTKIN-RXN)
   enzyme: acetylglutamate kinase, encoded by ORGLA04G0179200, ORGLA03G0272300, ORGLA02G0228300
4. H+ + N-acetylglutamyl-phosphate + NADPH => N-acetyl-L-glutamate 5-semialdehyde + NADP+ + phosphate (EC 1.2.1.38; N-ACETYLGLUTPREDUCT-RXN)
   enzyme: N-acetylglutamylphosphate reductase, encoded by ORGLA03G0272300, ORGLA03G0242700
5. L-glutamate + N-acetyl-L-glutamate 5-semialdehyde <=> N-acetyl-L-ornithine + 2-oxoglutarate (EC 2.6.1.11; ACETYLORNTRANSAM-RXN)
   enzyme: N-acetylornithine aminotransferase, encoded by ORGLA05G0020200
6. N-acetyl-L-ornithine + H2O => L-ornithine + acetate (EC 3.5.1.16; ACETYLORNDEACET-RXN)
   no enzyme is linked to this step in the database
7. L-ornithine + carbamoyl phosphate <=> H+ + L-citrulline + phosphate (EC 2.1.3.3; ORNCARBAMTRANSFER-RXN)
   enzyme: ornithine carbamoyltransferase, encoded by ORGLA02G0252200
   follows step 1
8. L-aspartate + L-citrulline + ATP => H+ + L-arginino-succinate + diphosphate + AMP (EC 6.3.4.5; ARGSUCCINSYN-RXN)
   enzyme: argininosuccinate synthase, encoded by ORGLA12G0064400
9. L-arginino-succinate => L-arginine + fumarate (EC 4.3.2.1; ARGSUCCINLYA-RXN)
   enzyme: argininosuccinate lyase, encoded by ORGLA03G0361900, ORGLA03G0362000, ORGLA03G0140200

Genes (15): ORGLA01G0165700, ORGLA03G0264200, ORGLA03G0207700, ORGLA03G0121900, ORGLA07G0155500, ORGLA04G0179200, ORGLA03G0272300, ORGLA02G0228300, ORGLA03G0242700, ORGLA05G0020200, ORGLA02G0252200, ORGLA12G0064400, ORGLA03G0361900, ORGLA03G0362000, ORGLA03G0140200
